# Chromatin organisation > post-translational histone modification > histone lysine methylation > class-V histone methyltransferase (Suvar)

Organism: Erigeron canadensis
Source: MapMan bin assignment (PLAZA 5.0)

Genes assigned to this bin (5):
- ECA232G0911
- ECA236G2323
- ECA238G1878
- ECA247G3020
- ECA248G3846

Identifier: 12.3.3.6
Parent bin: Chromatin organisation > post-translational histone modification > histone lysine methylation
